3-deoxy-D-manno-octulosonate biosynthesis in Azomonas agilis

Class: Carbohydrate biosynthesis. Proteins placed by automatic annotation (unreviewed entries).

Sub-pathway: 3-deoxy-D-manno-octulosonate from D-ribulose 5-phosphate
Step 2 of 3: 3-deoxy-8-phosphooctulonate synthase (EC 2.5.1.55). Genes: kdsA (LX59_02067, A0A562I131)
  D-arabinose 5-phosphate + phosphoenolpyruvate + H2O = 3-deoxy-alpha-D-manno-2-octulosonate-8-phosphate + phosphate [RHEA:14053]
